A KEGG organism pathway
Organism: Candidatus Accumulibacter cognatus (Prokaryotes > Bacteria > Betaproteobacteria > Accumulibacter)
Genes are placed on KEGG's reference pathway by orthology. The organism may not use every step.
Only part of this genome's gene assignments is listed here.

Reactions:
  S-Adenosyl-L-methionine => S-Adenosylmethioninamine. S-Adenosyl-L-methionine + H+ <=> S-Adenosylmethioninamine + CO2 (R00178, EC 4.1.1.50). Catalysed by S-adenosylmethionine decarboxylase: speD (HWD57_04325).
  L-Arginine => L-Ornithine. L-Arginine + H2O <=> L-Ornithine + Urea (R00551, EC 3.5.3.1). Catalysed by arginase: rocF (HWD57_12765).

This pathway is Arginine and proline metabolism - Candidatus Accumulibacter cognatus.
KEGG pathway acog00330
Class: Metabolism > Amino acid metabolism
